Reactions with no subsystem in Drosophila melanogaster
Subsystem of Fruitfly-GEM, a genome-scale metabolic model of Drosophila melanogaster, version 2.1.0. It holds 39 reactions.

- H+ + NADH + O2 + oleoyl-CoA → (6Z,9Z)-octadecadienoyl-CoA + 2 H2O + NAD+ in the cytosol. fatty acyl-CoA desaturase (N-C18:1CoA -> N-C18:2CoA), no gene assigned. reaction added by gap filling
- dihomo-gamma-linolenoyl-CoA + H+ + NADH + O2 → arachidonoyl-CoA + 2 H2O + NAD+ in the cytosol. fatty acyl-CoA desaturase (N-C20:3CoA -> N-C20:4CoA), no gene assigned. reaction added by gap filling
- H+ + NADPH + O2 + squalene → H2O + NADP+ + squalene 2,3-oxide in the cytosol. squalene,NADPH-hemoprotein:oxygen oxidoreductase (2,3-epoxidizing), no gene assigned. reaction added by gap filling
- squalene 2,3-oxide → lanosterol in the cytosol. (S)-2,3-Epoxysqualene mutase (cyclizing, lanosterol-forming), no gene assigned. reaction added by gap filling
- 2 H+ + lanosterol + 3 NADPH + 3 O2 → 4,4-dimethyl-5alpha-cholesta-8,14,24-trien-3beta-ol + formate + 4 H2O + 3 NADP+ in the cytosol. Cytochrome P450 Lanosterol 14-Alpha-Demethylase (NADP), no gene assigned. reaction added by gap filling
- 4alpha-carboxy-4beta-methyl-5alpha-cholesta-8,24-dien-3beta-ol + NAD+ → 3-keto-4-methylzymosterol + CO2 + H+ + NADH in the cytosol. NAD(P) dependent steroid dehydrogenase-like, no gene assigned. reaction added by gap filling
- 3-keto-4-methylzymosterol + H+ + NADPH ⇌ 4alpha-methylzymosterol + NADP+ in the cytosol. 4alpha-methylzymosterol:NADP+ 3-oxidoreductase, no gene assigned. reaction added by gap filling
- 4alpha-carboxy-5alpha-cholesta-8,24-dien-3beta-ol + NADP+ → CO2 + H+ + NADPH + 5alpha-cholesta-8,24-dien-3-one in the cytosol. NAD(P) dependent steroid dehydrogenase-like, no gene assigned. reaction added by gap filling
- H+ + NADPH + 5alpha-cholesta-8,24-dien-3-one → NADP+ + zymosterol in the cytosol. hydroxysteroid 17-beta dehydrogenase (5alpha-cholesta-8,24-dien-3-one), no gene assigned. reaction added by gap filling
- H+ + NADPH + zymosterol → cholestenol + NADP+ in the cytosol. 24-dehydrocholesterol reductase (zymosterol), no gene assigned. reaction added by gap filling
- cholestenol → lathosterol in the cytosol. 5alpha-Cholest-7-en-3beta-ol delta7-delta8-isomerase, no gene assigned. reaction added by gap filling
- H+ + lathosterol + NADPH + O2 → 2 H2O + NADP+ + provitamin D3 in the endoplasmic reticulum. Lathosterol Oxidase, no gene assigned. reaction added by gap filling
- 2 farnesyl-PP + H+ + NADPH → NADP+ + 2 PPi + squalene in the endoplasmic reticulum. Squalene Synthase, no gene assigned. reaction added by gap filling
- (8Z,11Z)-eicosadienoyl-CoA + H+ + NADPH + O2 → (5Z,8Z,11Z)-eicosatrienoyl-CoA + 2 H2O + NADP+ in the cytosol. fatty acid desaturase ((8Z,11Z)-eicosadienoyl-CoA), no gene assigned. reaction added by gap filling
- (9Z,12Z,15Z,18Z,21Z)-tetracosapentaenoyl-CoA + H+ + NADH + O2 → (6Z,9Z,12Z,15Z,18Z,21Z)-tetracosahexaenoyl-CoA + 2 H2O + NAD+ in the cytosol. acyl-CoA 6-desaturase ((9Z,12Z,15Z,18Z,21Z)-tetracosapentaenoyl-CoA), no gene assigned. reaction added by gap filling
- H+ + NADPH + oxidized thioredoxin → NADP+ + thioredoxin in the cytosol. NADPH:oxidized-thioredoxin oxidoreductase, no gene assigned. reaction added by gap filling
- inositol [cytosol] ⇌ inositol [extracellular]. transport of inositol (cytosol to extracellular), no gene assigned. reaction added by gap filling
- 1827 ATP + 13 glycyl-tRNA(gly) + 1828 H2O + 63 L-alanyl-tRNA(ala) + 27 L-arginyl-tRNA(arg) + 17 L-asparaginyl-tRNA(asn) + 36 L-aspartyl-tRNA(asp) + 35 L-cysteinyl-tRNA(cys) + 20 L-glutaminyl-tRNA(gln) + 62 L-glutamyl-tRNA(glu) + 16 L-histidyl-tRNA(his) + 9 L-isoleucyl-tRNA(ile) + 64 L-leucyl-tRNA(leu) + 60 L-lysyl-tRNA(lys) + 7 L-methionyl-tRNA(met) + 35 L-phenylalanyl-tRNA(phe) + 24 L-prolyl-tRNA(pro) + 28 L-seryl-tRNA(ser) + 29 L-threonyl-tRNA(thr) + 2 L-tryptophanyl-tRNA(trp) + 19 L-tyrosyl-tRNA(tyr) + 43 L-valyl-tRNA(val) → 1827 ADP + albumin + 2425 H+ + 1827 Pi + 63 tRNA(ala) + 27 tRNA(arg) + 17 tRNA(asn) + 36 tRNA(asp) + 35 tRNA(cys) + 20 tRNA(gln) + 62 tRNA(glu) + 13 tRNA(gly) + 16 tRNA(his) + 9 tRNA(ile) + 64 tRNA(leu) + 60 tRNA(lys) + 7 tRNA(met) + 35 tRNA(phe) + 24 tRNA(pro) + 28 tRNA(ser) + 29 tRNA(thr) + 2 tRNA(trp) + 19 tRNA(tyr) + 43 tRNA(val) in the cytosol. albumin (glycyl-tRNA(gly)), no gene assigned. reaction added by gap filling
- gamma-tocopherol + H+ + NADPH + O2 → 13-hydroxy-gamma-tocopherol + H2O + NADP+ in the endoplasmic reticulum. leukotriene-B4 20-monooxygenase (gamma-tocopherol), no gene assigned. reaction added by gap filling
- 13-hydroxy-gamma-tocopherol + H+ + 2 NADPH + 2 O2 → 13-carboxy-gamma-tocopherol + 3 H2O + 2 NADP+ in the endoplasmic reticulum. leukotriene-B4 20-monooxygenase (13-hydroxy-gamma-tocopherol), no gene assigned. reaction added by gap filling
- alpha-tocopherol + H+ + NADPH + O2 → 13-hydroxy-alpha-tocopherol + H2O + NADP+ in the endoplasmic reticulum. leukotriene-B4 20-monooxygenase (alpha-tocopherol), no gene assigned. reaction added by gap filling
- 13-hydroxy-alpha-tocopherol + H+ + 2 NADPH + 2 O2 → 13-carboxy-alpha-tocopherol + 3 H2O + 2 NADP+ in the endoplasmic reticulum. leukotriene-B4 20-monooxygenase (13-hydroxy-alpha-tocopherol), no gene assigned. reaction added by gap filling
- NADPH + O2 + retinol → 4-oxoretinol + H+ + H2O + NADP+ in the cytosol. cytochrome P450 (retinol), no gene assigned. reaction added by gap filling
- H+ + NADPH + O2 + retinol → 4-hydroxyvitamin A1 + H2O + NADP+ in the cytosol. cytochrome P450 (retinol), no gene assigned. reaction added by gap filling
- H+ + NADPH + O2 + retinol → 4-hydroxyvitamin A1 + H2O + NADP+ in the endoplasmic reticulum. cytochrome P450 (retinol), no gene assigned. reaction added by gap filling
- H+ + NADPH + O2 + retinal → 4-OH-retinal + H2O + NADP+ in the endoplasmic reticulum. cytochrome P450 (retinal), no gene assigned. reaction added by gap filling
- retinal → 11-cis-retinal in the cytosol. all-trans-Retinal 11-cis-trans-isomerase, no gene assigned. reaction added by gap filling
- 9-cis-retinal + H+ + NADPH + O2 → 4-OH-9-cis-retinal + H2O + NADP+ in the endoplasmic reticulum. cytochrome P450 (9-cis-retinal), no gene assigned. reaction added by gap filling
- 4-OH-9-cis-retinal + H+ + NADPH + O2 → 4-oxo-9-cis-retinal + 2 H2O + NADP+ in the endoplasmic reticulum. cytochrome P450 (4-OH-9-cis-retinal), no gene assigned. reaction added by gap filling
- 4-OH-9-cis-retinal + H+ + NADPH + O2 → 4-oxo-9-cis-retinal + 2 H2O + NADP+ in the cytosol. cytochrome P450 (4-OH-9-cis-retinal), no gene assigned. reaction added by gap filling
- 13-cis-retinal + H+ + NADPH + O2 → 4-OH-13-cis-retinal + H2O + NADP+ in the cytosol. cytochrome P450 (13-cis-retinal), no gene assigned. reaction added by gap filling
- 13-cis-retinal + H+ + NADPH + O2 → 4-OH-13-cis-retinal + H2O + NADP+ in the endoplasmic reticulum. cytochrome P450 (13-cis-retinal), no gene assigned. reaction added by gap filling
- 13-cis-retinoate + H+ + NADPH + O2 → 5,8-epoxy-13-cis-retinoate + H2O + NADP+ in the cytosol. cytochrome P450 (13-cis-retinoate), no gene assigned. reaction added by gap filling
- H+ + NADPH + O2 + retinoate → 4-hydroxy-all-trans-retinoate + H2O + NADP+ in the endoplasmic reticulum. cytochrome P450 (retinoate), no gene assigned. reaction added by gap filling
- 4-hydroxy-all-trans-retinoate + H+ + NADPH + O2 → 4-oxo-all-trans-retinoate + 2 H2O + NADP+ in the endoplasmic reticulum. cytochrome P450 (4-hydroxy-all-trans-retinoate), no gene assigned. reaction added by gap filling
- 4-trimethylammoniobutanal + H2O + NAD+ → gamma-butyrobetaine + 2 H+ + NADH in the cytosol. 4-Trimethylammoniobutanal:NAD+ 1-oxidoreductase, no gene assigned. reaction added by gap filling
- cob(II)alamin [cytosol] → cob(II)alamin [mitochondria]. transport of cob(II)alamin (cytosol to mitochondria), no gene assigned. reaction added by gap filling
- cob(II)alamin + NADH ⇌ cob(I)alamin + H+ + NAD+ in the mitochondria. ATP:cob(I)alamin Co-beta-adenosyltransferase, no gene assigned. reaction added by gap filling
- ATP + cob(I)alamin + H+ ⇌ cobamide-coenzyme + triphosphate in the mitochondria. ATP:cob(I)alamin Co-beta-adenosyltransferase, no gene assigned. reaction added by gap filling